# RNA degradation - Desulfosporosinus meridiei
KEGG pathway dmi03018
Organism: Desulfosporosinus meridiei (Prokaryotes > Bacteria > Clostridia > Desulfosporosinus)
Genes are placed on KEGG's reference pathway by orthology. The organism may not use every step.
Class: Genetic Information Processing > Folding, sorting and degradation

Genes:
* Desmer_4496: phosphopyruvate hydratase [K01689; EC 4.2.1.11]
* Desmer_3662: polyribonucleotide nucleotidyltransferase [K00962; EC 2.7.7.8]
* Desmer_2742: DNA/RNA helicase, superfamily II [K05592; EC 5.6.2.7]
* Desmer_3320: DNA/RNA helicase, superfamily II [K05592; EC 5.6.2.7]
* Desmer_4294: DNA/RNA helicase, superfamily II [K05592; EC 5.6.2.7]
* Desmer_0901: ATP-dependent DNA helicase, RecQ-like protein [K03654; EC 5.6.2.4]
* Desmer_2739: metal dependent phosphohydrolase [K18682; EC 3.1.-.-]
* Desmer_1010: hypothetical protein [K12574; EC 3.1.-.-]
* Desmer_3648: hypothetical protein [K12574; EC 3.1.-.-]
* Desmer_2622: 6-phosphofructokinase [K00850; EC 2.7.1.11]
* Desmer_4002: chaperone protein DnaK [K04043]
* Desmer_0725: chaperonin GroL [K04077; EC 5.6.1.7]
* Desmer_2468: RNA-binding protein Hfq [K03666]
* Desmer_1672: DNA/RNA helicase, superfamily II
* Desmer_2875: tRNA nucleotidyltransferase/poly(A) polymerase
